EMBL GEMs Limnoraphis robusta CS 951: Anaplerotic Reactions
Organism: Limnoraphis robusta CS 951
4 reactions and 3 genes.
The model file names no subsystems; reactions are grouped by the subsystem or pathway that their identifiers have in BiGG, VMH, KEGG or MetaCyc, so a group may be only a fragment of its pathway.

1. Malic enzyme (NADP) (ME2), EC 1.1.1.40
   L-Malate + NADP+ -> CO2 + NADPH + Pyruvate  (cytosol)
   Genes: WP_046281597.1

2. Inorganic diphosphatase (PPA), EC 3.6.1.1
   H2O + Diphosphate -> H+ + 2 Phosphate  (cytosol)
   Genes: WP_046277655.1

3. Inorganic triphosphatase (PPA2), EC 3.6.1.25
   H2O + Inorganic triphosphate -> H+ + Phosphate + Diphosphate  (cytosol)
   Genes: WP_046277655.1

4. Phosphoenolpyruvate carboxylase (PPC), EC 4.1.1.31
   CO2 + H2O + Phosphoenolpyruvate -> H+ + Oxaloacetate + Phosphate  (cytosol)
   Genes: WP_046279012.1